Molybdopterin biosynthesis in Maribacter caenipelagi

Class: Cofactor biosynthesis. Proteins placed by automatic annotation (unreviewed entries).

Member: molybdopterin molybdotransferase (EC 2.10.1.1). Genes: DFQ03_2638 (A0A4R7D045)
  adenylyl-molybdopterin + molybdate = Mo-molybdopterin + AMP + H(+) [RHEA:35047]
Member: GTP 3',8-cyclase (EC 4.1.99.22). Genes: DFQ03_2633 (A0A4R7D3C8)
  GTP + AH2 + S-adenosyl-L-methionine = (8S)-3',8-cyclo-7,8-dihydroguanosine 5'-triphosphate + 5'-deoxyadenosine + L-methionine + A + H(+) [RHEA:49576]
Member: cyclic pyranopterin monophosphate synthase (EC 4.6.1.17). Genes: DFQ03_2634 (A0A4R7CZE7)
  (8S)-3',8-cyclo-7,8-dihydroguanosine 5'-triphosphate = cyclic pyranopterin phosphate + diphosphate [RHEA:49580]
